Sulfur relay system - Chenopodium quinoa (quinoa)
KEGG pathway cqi04122
Organism: Chenopodium quinoa (quinoa) (Eukaryotes > Plants > Eudicots > Goosefoot family)
Genes are placed on KEGG's reference pathway by orthology. The organism may not use every step.
Only part of this genome's gene assignments is listed here.
Class: Genetic Information Processing > Folding, sorting and degradation

Ubiquitin and ubiquitin-like proteins (Ubls) are signalling messengers that control many cellular functions, such as cell proliferation, apoptosis, and DNA repair. It is suggested that Ub-protein modification evolved from prokaryotic sulfurtransfer systems. Molybdenum cofactor (Moco) and thiamin are sulfur-containing cofactors whose biosynthesis includes a key sulfur transfer step that uses unique sulfur carrier proteins, MoaD and ThiS. Ubiquitin, MoaD, and ThiS are all structurally related proteins whose C-termini are activated through adenylation by homologous E1-like enzymes. s2T biosynthesis may share similar chemistry with Moco and thiamin synthesis. In Saccharomyces cerevisiae, Urm1 and Uba4 function as part of a ubl protein conjugation system, though they have sequence homology to bacterial sulfur-transfer enzymes and the ability to function in sulfur transfer.

## Interactions and regulation (reference wiring, genes placed by orthology)
- 110685372 [URM1]/110714035 [URM1] activates 110720918 [MOCS3]/110723891 [MOCS3].

## Genes
- 110714500: cyclic pyranopterin monophosphate synthase [K03637; EC 4.6.1.17]
- 110720918: adenylyltransferase and sulfurtransferase MOCS3-like isoform X1 [K11996; EC 2.7.7.80, 2.8.1.11]
- 110723891: adenylyltransferase and sulfurtransferase MOCS3-like [K11996; EC 2.7.7.80, 2.8.1.11]
- 110685372: ubiquitin-related modifier 1 homolog 2 [K12161]
- 110714035: ubiquitin-related modifier 1 homolog 2-like [K12161]
